A KEGG organism pathway
Organism: Pectobacterium araliae (Prokaryotes > Bacteria > Enterobacteria > Pectobacterium)
The steps and any description are KEGG's general ones. This genome's genes are matched to them by orthology.
Only part of this genome's gene assignments is listed here.

[Reaction sequence 1]
Step 1: L-Glutamine => Carbamoyl phosphate. 2 ATP + L-Glutamine + HCO3- + H2O <=> 2 ADP + Orthophosphate + L-Glutamate + Carbamoyl phosphate (R00575, EC 6.3.5.5). Catalysed by carbamoyl-phosphate synthase large subunit: carB (PEC302110_05540); carbamoyl-phosphate synthase small subunit: carA (PEC302110_05530).
Step 2: Carbamoyl phosphate => N-Carbamoyl-L-aspartate. Carbamoyl phosphate + L-Aspartate <=> Orthophosphate + N-Carbamoyl-L-aspartate (R01397, EC 2.1.3.2). Catalysed by aspartate carbamoyltransferase catalytic subunit: pyrB (PEC302110_36040); aspartate carbamoyltransferase regulatory subunit: pyrI (PEC302110_36050).
Step 3: N-Carbamoyl-L-aspartate <=> (S)-Dihydroorotate. (S)-Dihydroorotate + H2O <=> N-Carbamoyl-L-aspartate (R01993, EC 3.5.2.3). Catalysed by dihydroorotase: pyrC (PEC302110_24170).
Step 4: (S)-Dihydroorotate <=> Orotate. (S)-Dihydroorotate + Quinone <=> Orotate + Hydroquinone (R01868, EC 1.3.5.2). Catalysed by dihydroorotate dehydrogenase: pyrD (PEC302110_17890).
Step 5: Orotate + 5-Phospho-alpha-D-ribose 1-diphosphate <=> Orotidine 5'-phosphate. Orotidine 5'-phosphate + Diphosphate <=> Orotate + 5-Phospho-alpha-D-ribose 1-diphosphate (R01870, EC 2.4.2.10). Catalysed by orotate phosphoribosyltransferase: pyrE (PEC302110_00760).
Step 6: Orotidine 5'-phosphate => UMP. Orotidine 5'-phosphate <=> UMP + CO2 (R00965, EC 4.1.1.23). Catalysed by orotidine-5'-phosphate decarboxylase: pyrF (PEC302110_22550).

[Reaction sequence 2]
Step 1: UMP <=> UDP. ATP + UMP <=> ADP + UDP (R00158, EC 2.7.4.22). Catalysed by uridylate kinase: pyrH (PEC302110_09230).
Step 2: UDP <=> UTP. ATP + UDP <=> ADP + UTP (R00156, EC 2.7.4.6). Catalysed by nucleoside-diphosphate kinase: ndk (PEC302110_28160).
Step 3: UTP => CTP. ATP + UTP + Ammonia <=> ADP + Orthophosphate + CTP (R00571, EC 6.3.4.2). Catalysed by CTP synthase: pyrG (PEC302110_31540). Alternatively: ATP + UTP + L-Glutamine + H2O <=> ADP + Orthophosphate + CTP + L-Glutamate (R00573, EC 6.3.4.2). Catalysed by CTP synthase: pyrG.
Step 4: CTP <=> CDP. ATP + CDP <=> ADP + CTP (R00570, EC 2.7.4.6). Catalysed by nucleoside-diphosphate kinase: ndk.

[Reaction sequence 3 (genes listed for only part of it)]
Step 1: UDP => dUDP. dUDP + Thioredoxin disulfide + H2O <=> Thioredoxin + UDP (R02018, EC 1.17.4.1). Catalysed by ribonucleoside-diphosphate reductase alpha chain: nrdA (PEC302110_10790), nrdE (PEC302110_29240); ribonucleoside-diphosphate reductase beta chain: nrdB (PEC302110_10780), nrdF (PEC302110_29250).
Step 2: dUDP <=> dUTP. ATP + dUDP <=> ADP + dUTP (R02331, EC 2.7.4.6). Catalysed by nucleoside-diphosphate kinase: ndk.
Step 3: dUTP => dUMP. dUTP + H2O <=> dUMP + Diphosphate (R02100, EC 3.6.1.23). Catalysed by dUTP diphosphatase: dut (PEC302110_00780).
Step 4: dUMP => dTMP. Reaction R02101 or R06613.
Step 5: dTMP => dTDP. ATP + dTMP <=> ADP + dTDP (R02094, EC 2.7.4.9). Catalysed by dTMP kinase: tmk (PEC302110_24020).
Step 6: dTDP <=> dTTP. ATP + dTDP <=> ADP + dTTP (R02093, EC 2.7.4.6). Catalysed by nucleoside-diphosphate kinase: ndk.

[Reaction sequence 4]
Step 1: ADP => dADP. dADP + Thioredoxin disulfide + H2O <=> Thioredoxin + ADP (R02017, EC 1.17.4.1). Catalysed by ribonucleoside-diphosphate reductase alpha chain: nrdA, nrdE; ribonucleoside-diphosphate reductase beta chain: nrdB, nrdF.
Step 2: dADP => dATP. ATP + dADP <=> ADP + dATP (R01137, EC 2.7.4.6). Catalysed by nucleoside-diphosphate kinase: ndk.
Step 3: New starting compound: GDP => dGDP. dGDP + Thioredoxin disulfide + H2O <=> GDP + Thioredoxin (R02019, EC 1.17.4.1). Catalysed by ribonucleoside-diphosphate reductase alpha chain: nrdA, nrdE; ribonucleoside-diphosphate reductase beta chain: nrdB, nrdF.
Step 4: dGDP => dGTP. ATP + dGDP <=> ADP + dGTP (R01857, EC 2.7.4.6). Catalysed by nucleoside-diphosphate kinase: ndk.
Step 5: New starting compound: CDP => dCDP. dCDP + Thioredoxin disulfide + H2O <=> Thioredoxin + CDP (R02024, EC 1.17.4.1). Catalysed by ribonucleoside-diphosphate reductase alpha chain: nrdA, nrdE; ribonucleoside-diphosphate reductase beta chain: nrdB, nrdF.
Step 6: dCDP <=> dCTP. ATP + dCDP <=> ADP + dCTP (R02326, EC 2.7.4.6). Catalysed by nucleoside-diphosphate kinase: ndk.
Step 7: New starting compound: UDP => dUDP. Reaction R02018 (nrdA, nrdE, nrdB, nrdF), as in step 1 of reaction sequence 3.
Step 8: dUDP <=> dUTP. Reaction R02331 (ndk), as in step 2 of reaction sequence 3.

[Further reactions]
  Uracil => (Z)-3-Ureidoacrylate peracid. Uracil + Reduced FMN + Oxygen <=> (Z)-3-Ureidoacrylate peracid + FMN (R09936, EC 1.14.99.46). Catalysed by flavin reductase: rutF (PEC302110_21230).
  3-Oxopropanoate => 3-Hydroxypropanoate. 3-Hydroxypropanoate + NADP+ <=> 3-Oxopropanoate + NADPH + H+ (R09289, EC 1.1.1.-). Catalysed by 3-hydroxy acid dehydrogenase / malonic semialdehyde reductase: ydfG (PEC302110_20440).
  Uracil => UMP. UMP + Diphosphate <=> Uracil + 5-Phospho-alpha-D-ribose 1-diphosphate (R00966, EC 2.4.2.9). Catalysed by uracil phosphoribosyltransferase: upp (PEC302110_11070).
  UMP => Uridine. UMP + H2O <=> Uridine + Orthophosphate (R00963, EC 3.1.3.5). Catalysed by 5'-nucleotidase / UDP-sugar diphosphatase: ushA (PEC302110_10660).
  Uridine => UMP. ATP + Uridine <=> ADP + UMP (R00964, EC 2.7.1.48). Catalysed by uridine kinase: udk (PEC302110_12600).
  UMP => Uracil. UMP + H2O <=> Uracil + D-Ribose 5-phosphate (R12955, EC 3.2.2.10). Catalysed by pyrimidine/purine-5'-nucleotide nucleosidase: ppnN (PEC302110_09100).
  Uridine => UMP. UTP + Uridine <=> UDP + UMP (R00967). Catalysed by uridine kinase: udk.
  Uridine => UMP. GTP + Uridine <=> GDP + UMP (R00968, EC 2.7.1.48). Catalysed by uridine kinase: udk.
  Uridine => UMP. ITP + Uridine <=> IDP + UMP (R00970). Catalysed by uridine kinase: udk.
  Uridine <=> Uracil. Uridine + Orthophosphate <=> Uracil + alpha-D-Ribose 1-phosphate (R01876, EC 2.4.2.2, 2.4.2.3). Catalysed by uridine phosphorylase: udp (PEC302110_01190); purine/pyrimidine-nucleoside phosphorylase: ppnP (PEC302110_09770).
  Uridine => UMP. dGTP + Uridine <=> dGDP + UMP (R01880). Catalysed by uridine kinase: udk.
  Uridine => UMP. dTTP + Uridine <=> dTDP + UMP (R02097). Catalysed by uridine kinase: udk.
  Uridine => UMP. dCTP + Uridine <=> dCDP + UMP (R02327). Catalysed by uridine kinase: udk.
  Uridine => UMP. dUTP + Uridine <=> dUDP + UMP (R02332). Catalysed by uridine kinase: udk.
  dUMP => dUDP. ATP + dUMP <=> ADP + dUDP (R02098, EC 2.7.4.9). Catalysed by dTMP kinase: tmk.
  dUMP => Deoxyuridine. dUMP + H2O <=> Deoxyuridine + Orthophosphate (R02102, EC 3.1.3.5, 3.1.3.89). Catalysed by 5'-deoxynucleotidase: yfbR (PEC302110_26180); 5'-nucleotidase / UDP-sugar diphosphatase: ushA.
  Deoxyuridine <=> Uracil. Deoxyuridine + Orthophosphate <=> Uracil + 2-Deoxy-D-ribose 1-phosphate (R02484, EC 2.4.2.3, 2.4.2.4). Catalysed by uridine phosphorylase: udp; thymidine phosphorylase: deoA (PEC302110_06360).
  dTMP => Thymidine. dTMP + H2O <=> Thymidine + Orthophosphate (R01569, EC 3.1.3.5, 3.1.3.89). Catalysed by 5'-deoxynucleotidase: yfbR; 5'-nucleotidase / UDP-sugar diphosphatase: ushA.
  dTMP => Thymine. dTMP + H2O <=> Thymine + 2-Deoxy-D-ribose 1-phosphate (R12956, EC 3.2.2.10). Catalysed by pyrimidine/purine-5'-nucleotide nucleosidase: ppnN.
  Thymidine <=> Thymine + 2-Deoxy-D-ribose 1-phosphate. Thymidine + Orthophosphate <=> Thymine + 2-Deoxy-D-ribose 1-phosphate (R01570, EC 2.4.2.2, 2.4.2.4). Catalysed by thymidine phosphorylase: deoA; purine/pyrimidine-nucleoside phosphorylase: ppnP.
  dTTP => dTMP. dTTP + H2O <=> dTMP + Diphosphate (R11323, EC 3.6.1.9). Catalysed by nucleoside triphosphate diphosphatase: mazG (PEC302110_31550).
  UTP => UMP. UTP + H2O <=> UMP + Diphosphate (R00662, EC 3.6.1.9). Catalysed by nucleoside triphosphate diphosphatase: mazG.
  UTP => dUTP. UTP + Formate <=> dUTP + CO2 + H2O (R11635, EC 1.1.98.6). Catalysed by ribonucleoside-triphosphate reductase (formate): nrdD (PEC302110_36120).
  CTP => CMP. CTP + H2O <=> CMP + Diphosphate (R00515, EC 3.6.1.9). Catalysed by nucleoside triphosphate diphosphatase: mazG.
  CMP => Cytosine. CMP + H2O <=> Cytosine + D-Ribose 5-phosphate (R00510, EC 3.2.2.10). Catalysed by pyrimidine/purine-5'-nucleotide nucleosidase: ppnN.
  Cytosine <=> Cytidine. Cytidine + Orthophosphate <=> Cytosine + alpha-D-Ribose 1-phosphate (R02296, EC 2.4.2.2). Catalysed by purine/pyrimidine-nucleoside phosphorylase: ppnP.
  Cytidine => CMP. ATP + Cytidine <=> ADP + CMP (R00513, EC 2.7.1.48). Catalysed by uridine kinase: udk.
  CMP => Cytidine. CMP + H2O <=> Cytidine + Orthophosphate (R00511, EC 3.1.3.5). Catalysed by 5'-nucleotidase / UDP-sugar diphosphatase: ushA.
  Cytidine => CMP. UTP + Cytidine <=> UDP + CMP (R00516). Catalysed by uridine kinase: udk.
  CMP <=> CDP. ATP + CMP <=> ADP + CDP (R00512, EC 2.7.4.25). Catalysed by CMP/dCMP kinase: cmk (PEC302110_17290).
  dCMP => Deoxycytidine. dCMP + H2O <=> Deoxycytidine + Orthophosphate (R01664, EC 3.1.3.5, 3.1.3.89). Catalysed by 5'-deoxynucleotidase: yfbR; 5'-nucleotidase / UDP-sugar diphosphatase: ushA.
  dCMP <=> dCDP. ATP + dCMP <=> ADP + dCDP (R01665, EC 2.7.4.25). Catalysed by CMP/dCMP kinase: cmk.
  2'-Deoxy-5-hydroxymethylcytidine-5'-diphosphate => 2'-Deoxy-5-hydroxymethylcytidine-5'-triphosphate. 2'-Deoxy-5-hydroxymethylcytidine-5'-diphosphate + ATP <=> 2'-Deoxy-5-hydroxymethylcytidine-5'-triphosphate + ADP (R00139, EC 2.7.4.6). Catalysed by nucleoside-diphosphate kinase: ndk.
  Deoxycytidine => Deoxyuridine. Deoxycytidine + H2O <=> Deoxyuridine + Ammonia (R02485, EC 3.5.4.5). Catalysed by cytidine deaminase: cdd (PEC302110_15370).
  dCTP => dUTP. dCTP + H2O <=> dUTP + Ammonia (R02325, EC 3.5.4.13). Catalysed by dCTP deaminase: dcd (PEC302110_12610).
  Cytidine => CMP. GTP + Cytidine <=> GDP + CMP (R00517, EC 2.7.1.48). Catalysed by uridine kinase: udk.
  Cytidine => CMP. dATP + Cytidine <=> dADP + CMP (R01548). Catalysed by uridine kinase: udk.
  Cytidine => Uridine. Cytidine + H2O <=> Uridine + Ammonia (R01878, EC 3.5.4.5). Catalysed by cytidine deaminase: cdd.
  Cytidine => CMP. dGTP + Cytidine <=> dGDP + CMP (R02091). Catalysed by uridine kinase: udk.
  Cytidine => CMP. dCTP + Cytidine <=> dCDP + CMP (R02371). Catalysed by uridine kinase: udk.
  Cytidine => CMP. dUTP + Cytidine <=> dUDP + CMP (R02372). Catalysed by uridine kinase: udk.
  CTP => dCTP. CTP + Formate <=> dCTP + CO2 + H2O (R11636, EC 1.1.98.6). Catalysed by ribonucleoside-triphosphate reductase (formate): nrdD.
  2',3'-Cyclic UMP => 3'-UMP. 2',3'-Cyclic UMP + H2O <=> 3'-UMP (R03538, EC 3.1.4.16). Catalysed by 2',3'-cyclic-nucleotide 2'-phosphodiesterase / 3'-nucleotidase: PEC302110_40190.
  3'-UMP => Uridine. 3'-UMP + H2O <=> Uridine + Orthophosphate (R01877, EC 3.1.3.6). Catalysed by 2',3'-cyclic-nucleotide 2'-phosphodiesterase / 3'-nucleotidase: PEC302110_40190.
  2',3'-Cyclic CMP => 3'-CMP. 2',3'-Cyclic CMP + H2O <=> 3'-CMP (R03929, EC 3.1.4.16). Catalysed by 2',3'-cyclic-nucleotide 2'-phosphodiesterase / 3'-nucleotidase: PEC302110_40190.
  3'-CMP => Cytidine. 3'-CMP + H2O <=> Cytidine + Orthophosphate (R02370, EC 3.1.3.6). Catalysed by 2',3'-cyclic-nucleotide 2'-phosphodiesterase / 3'-nucleotidase: PEC302110_40190.

The pathway described above: Pyrimidine metabolism - Pectobacterium araliae
KEGG pathway parl00240
Class: Metabolism > Nucleotide metabolism

[Modules complete in this genome]
  De novo pyrimidine biosynthesis, glutamine (+ PRPP) => UMP (M00051)
  Pyrimidine ribonucleotide biosynthesis, UMP => UDP/UTP,CDP/CTP (M00052)
  Deoxyribonucleotide biosynthesis, ADP/GDP/CDP/UDP => dATP/dGTP/dCTP/dUTP (M00053)
  Pyrimidine deoxyribonucleotide biosynthesis, UDP => dTTP (M00938)
